ABC transporters - Notothenia coriiceps (black rockcod)
KEGG pathway ncc02010
Organism: Notothenia coriiceps (black rockcod) (Eukaryotes > Animals > Fishes > other Teleostei)
Genes are placed on KEGG's reference pathway by orthology. The organism may not use every step.
Class: Environmental Information Processing > Membrane transport

## Genes
abca1 (104958945): ATP-binding cassette, subfamily A (ABC1), member 1 [K05641]
abca7 (104962031): ATP-binding cassette, subfamily A (ABC1), member 1 [K05641]
abca3b (104960182): ATP-binding cassette, subfamily A (ABC1), member 3 [K05643]
abca4b (104943219): ATP-binding cassette, subfamily A (ABC1), member 4 [K05644]
104966353: ATP-binding cassette, subfamily A (ABC1), member 4 [K05644]
abca12 (104965050): ATP-binding cassette, subfamily A (ABC1), member 12 [K05646]
abca5 (104950657): ATP-binding cassette, subfamily A (ABC1), member 5 [K05648]
tap1 (104965249): ATP-binding cassette, subfamily B (MDR/TAP), member 2 [K05653; EC 7.4.2.14]
abcb8 (104963882): ATP-binding cassette, subfamily B (MDR/TAP), member 8 [K05655]
abcb10 (104967340): ATP-binding cassette, subfamily B (MDR/TAP), member 10 [K05657]
104959183: multidrug resistance protein 1-like [K05658; EC 7.6.2.2]
abcb6a (104945508): ATP-binding cassette, subfamily B (MDR/TAP), member 6 [K05661]
abcb7 (104943531): ATP-binding cassette, subfamily B (MDR/TAP), member 7 [K05662]
104942236: bile salt export pump-like [K05664]
abcb11a (104961150): bile salt export pump [K05664]
abcc6a (104941204): ATP-binding cassette, subfamily C (CFTR/MRP), member 1 [K05665; EC 7.6.2.3]
abcc2 (104955146): ATP-binding cassette, subfamily C (CFTR/MRP), member 2 [K05666]
wu:fb13g09 (104964526): ATP-binding cassette, subfamily C (CFTR/MRP), member 5 [K05668]
abcc12 (104949350): ATP-binding cassette, subfamily C (CFTR/MRP), member 12 [K05672]
abcc4 (104947505): ATP-binding cassette, subfamily C (CFTR/MRP), member 4 [K05673]
abcd2 (104964809): ATP-binding cassette, subfamily D (ALD), member 2 [K05676; EC 7.6.2.4]
abcd3 (104966435): ATP-binding cassette, subfamily D (ALD), member 3 [K05677; EC 7.6.2.4]
abcd4 (104951068): ATP-binding cassette sub-family D member 4 [K05678; EC 7.6.2.8]
abcg4a (104950133): ATP-binding cassette, subfamily G (WHITE), member 4 [K05680]
abcg2 (104941713): ATP-binding cassette sub-family G member 2 [K05681]
abcg2b (104966095): ATP-binding cassette sub-family G member 2-like [K05681]
abcg5 (104954354): ATP-binding cassette, subfamily G (WHITE), member 8 (sterolin 2) [K05684]
